Organism: Ferrimonas balearica DSM 9799, genome GCF_000148645.1 (Gammaproteobacteria); 4 of 6 orthologous groups of one pathway present.

- PpsA, Phosphoenolpyruvate synthase/pyruvate phosphate dikinase (COG0574; EC 2.7.9.1;EC 2.7.9.2): FBAL_RS11155 (WP_013345710.1, 791 aa)
- PckA, Phosphoenolpyruvate carboxykinase, ATP-dependent (COG1866; EC 4.1.1.49): FBAL_RS01080 (WP_280963941.1, 528 aa)
- Fbp, Fructose-1,6-bisphosphatase (COG0158; EC 3.1.3.11): FBAL_RS03000 (WP_013344096.1, 320 aa)
- SuhB, Archaeal fructose-1,6-bisphosphatase (COG0483; EC 3.1.3.11): FBAL_RS14175 (WP_013346271.1, 267 aa)
Not found in this genome: PckG (COG1274), FbpC (COG3855)

Pathway or system: Gluconeogenesis.
